Organism: Mannheimia varigena USDA-ARS-USMARC-1296. Proteins placed by automatic annotation (unreviewed entries).

Member: enoyl-[acyl-carrier-protein] reductase (NADH) (EC 1.3.1.9). Genes: X808_11630 (W0QAZ7)
  a 2,3-saturated acyl-[ACP] + NAD(+) = a (2E)-enoyl-[ACP] + NADH + H(+) [RHEA:10240]
Member: beta-ketoacyl-[acyl-carrier-protein] synthase III (EC 2.3.1.180). Genes: fabH (X808_18420, W0QDL2)
  malonyl-[ACP] + acetyl-CoA + H(+) = 3-oxobutanoyl-[ACP] + CO2 + CoA [RHEA:12080]
Member: 3-hydroxyacyl-[acyl-carrier-protein] dehydratase (EC 4.2.1.59); trans-2-decenoyl-[acyl-carrier-protein] isomerase (EC 5.3.3.14). Genes: fabA (X808_19730, W0QD75)
  a (3R)-hydroxyacyl-[ACP] = a (2E)-enoyl-[ACP] + H2O [RHEA:13097]
  (3R)-hydroxydecanoyl-[ACP] = (2E)-decenoyl-[ACP] + H2O [RHEA:41860]
  (2E)-decenoyl-[ACP] = (3Z)-decenoyl-[ACP] [RHEA:23568]
Member: 3-oxoacyl-[acyl-carrier-protein] reductase (EC 1.1.1.100). Genes: X808_18990 (W0QBZ2)
  a (3R)-hydroxyacyl-[ACP] + NADP(+) = a 3-oxoacyl-[ACP] + NADPH + H(+) [RHEA:17397]
Member: beta-ketoacyl-[acyl-carrier-protein] synthase I (EC 2.3.1.41). Genes: X808_5550 (W0QCW5)
  a fatty acyl-[ACP] + malonyl-[ACP] + H(+) = a 3-oxoacyl-[ACP] + holo-[ACP] + CO2 [RHEA:22836]
  (3Z)-decenoyl-[ACP] + malonyl-[ACP] + H(+) = 3-oxo-(5Z)-dodecenoyl-[ACP] + holo-[ACP] + CO2 [RHEA:54940]
Other members. Genes: X808_1800 (W0Q8U2), acpP (X808_18350, W0QEN7)

Pathway: fatty acid biosynthesis (lipid metabolism) in Mannheimia varigena USDA-ARS-USMARC-1296.
